Galactose metabolism in Fusobacterium hwasookii ChDC F206
Subsystem of 1307443.5 (emmamglass/Bacterial_Pathogens_GENRE_Database), a genome-scale metabolic model of Fusobacterium hwasookii ChDC F206. It holds 7 reactions and 4 genes.
The model file names no subsystems; reactions are grouped by the subsystem or pathway that their identifiers have in BiGG, VMH, KEGG or MetaCyc, so a group may be only a fragment of its pathway.
Gene identifiers with a prefix, such as fhw:RN87_05115, appear to be sequence matches in KEGG and can belong to other species.

reaction | equation | compartment | EC | gene rule | PMID
CTP:D-Tagatose 6-phosphate 1-phosphotransferase | D-Tagatose 6-phosphate + CTP <-> D-Tagatose 1,6-biphosphate + H+ + CDP | cytosol | 2.7.1.11 | fhw:RN87_05115 | -
ITP:D-Tagatose 6-phosphate 1-phosphotransferase | ITP + D-Tagatose 6-phosphate <-> IDP + H+ + D-Tagatose 1,6-biphosphate | cytosol | 2.7.1.11 | fhw:RN87_05115 | -
UTP:D-Tagatose 6-phosphate 1-phosphotransferase | UTP + D-Tagatose 6-phosphate <-> UDP + H+ + D-Tagatose 1,6-biphosphate | cytosol | 2.7.1.11 | fhw:RN87_05115 | -
ATP:D-tagatose-6-phosphate 1-phosphotransferase | ATP + D-Tagatose 6-phosphate <-> ADP + H+ + D-Tagatose 1,6-biphosphate | cytosol | 2.7.1.11, 2.7.1.144, 2.7.1.56 | fhw:RN87_05115 | -
4-epimerase | UDP-glucose <-> UDP-galactose | cytosol | 5.1.3.2 | fhw:RN87_02310 | -
UDPglucose:alpha-D-galactose-1-phosphate uridylyltransferase | D-Galactose 1-phosphate + UDP-glucose <-> UDP-galactose + Glucose-1-phosphate | cytosol | 2.7.7.12 | fhw:RN87_02315 | -
ATP:D-galactose 1-phosphotransferase | Galactose + ATP <-> ADP + H+ + D-Galactose 1-phosphate | cytosol | 2.7.1.6 | fhw:RN87_02320 | -

Genes: fhw:RN87_05115, fhw:RN87_02315, fhw:RN87_02310, fhw:RN87_02320